# D-Amino acid metabolism - Spinacia oleracea (spinach)
KEGG pathway soe00470
Organism: Spinacia oleracea (spinach) (Eukaryotes > Plants > Eudicots > Goosefoot family)
The steps and any description are KEGG's general ones. This genome's genes are matched to them by orthology.
Class: Metabolism > Metabolism of other amino acids

Reactions:
L-Serine <=> D-Serine (R00589, EC 5.1.1.18). Catalysed by serine racemase: 110778493.
D-Cysteine => Pyruvate. D-Cysteine + H2O <=> Hydrogen sulfide + Ammonia + Pyruvate (R01874, EC 4.4.1.15). Catalysed by D-cysteine desulfhydrase: 110793585, 110800595.
LL-2,6-Diaminoheptanedioate <=> meso-2,6-Diaminoheptanedioate (R02735, EC 5.1.1.7). Catalysed by diaminopimelate epimerase: 110797400.
meso-2,6-Diaminoheptanedioate => L-Lysine. meso-2,6-Diaminoheptanedioate <=> L-Lysine + CO2 (R00451, EC 4.1.1.20). Catalysed by diaminopimelate decarboxylase: 110803060.

Compounds on the reference map, across all species:
Pyruvate; L-Glutamate; 2-Oxoglutarate; Oxaloacetate; Glycine; L-Alanine; L-Lysine; L-Aspartate; L-Arginine; L-Glutamine; L-Serine; L-Methionine; L-Ornithine; L-Phenylalanine; Acetaldehyde; L-Cysteine; D-Alanine; Putrescine; L-Histidine; L-Proline; Phenylpyruvate; L-Threonine; D-Glutamate; D-Aspartate; 5-Aminopentanoate; 2,5-Dioxopentanoate; D-Ornithine; N-Acetyl-L-glutamate; LL-2,6-Diaminoheptanedioate; meso-2,6-Diaminoheptanedioate; UDP-N-acetylmuramoyl-L-alanyl-D-glutamate; D-Lysine; D-Serine; D-Proline; D-Arginine; D-Cysteine; D-Glutamine; D-Threonine; D-Methionine; D-Alanyl-D-alanine; 5-Amino-2-oxopentanoic acid; Hydroxyproline; 4-Methylthio-2-oxobutanoic acid; Bacitracin; Cadaverine; D-Lombricine; 5-Oxo-D-proline; D-Phenylalanine; N-Phospho-D-lombricine; 6-Amino-2-oxohexanoate; 2-Amino-4-oxopentanoic acid; cis-4-Hydroxy-D-proline; 1-Pyrroline-2-carboxylate; 5-Guanidino-2-oxopentanoate; 5-D-Glutamyl-D-glutamyl-peptide; (2R,4S)-2,4-Diaminopentanoate; O-D-Alanyl-poly(ribitol phosphate); 1-Pyrroline-4-hydroxy-2-carboxylate; D-Alanyl-alanyl-poly(glycerolphosphate); (2R,5S)-2,5-Diaminohexanoate; N-Acetyl-D-phenylalanine; 2-Amino-5-oxohexanoate; Linatine; 2-Oxo-4-hydroxy-5-aminovalerate; Pyrrole-2-carboxylate; D-Histidine; Staphylopine; (2S)-2-Amino-4-{[(1R)-1-carboxy-2-(1H-imidazol-4-yl)ethyl]amino}butanoate; N-Acetyl-D-glutamate

Related pathways:
Glycolysis / Gluconeogenesis; Citrate cycle (TCA cycle); Alanine, aspartate and glutamate metabolism; Glycine, serine and threonine metabolism; Cysteine and methionine metabolism; Lysine biosynthesis; Lysine degradation; Arginine and proline metabolism; Histidine metabolism; Phenylalanine metabolism; Pyruvate metabolism
